Biosynthesis of unsaturated fatty acids - Pseudoalteromonas carrageenovora
KEGG pathway pcar01040
Organism: Pseudoalteromonas carrageenovora (Prokaryotes > Bacteria > other Gammaproteobacteria > Pseudoalteromonas)
Genes are placed on KEGG's reference pathway by orthology. The organism may not use every step.
Class: Metabolism > Lipid metabolism

Reactions
* Palmitoyl-CoA => Hexadecanoic acid. Palmitoyl-CoA + H2O <=> CoA + Hexadecanoic acid (R01274, EC 3.1.2.2, 3.1.2.20, 3.1.2.-). Catalysed by acyl-CoA thioesterase I: PC2016_1955; acyl-CoA thioesterase II: PC2016_3021.
* Stearoyl-CoA => Oleoyl-CoA. Stearoyl-CoA + 2 Ferrocytochrome b5 + Oxygen + 2 H+ <=> Oleoyl-CoA + 2 Ferricytochrome b5 + 2 H2O (R02222, EC 1.14.19.1). Catalysed by stearoyl-CoA desaturase (Delta-9 desaturase): PC2016_0128.
* Links Stearoyl-CoA and Oleoyl-CoA. Stearoyl-CoA + NADPH + H+ + Oxygen <=> Oleoyl-CoA + NADP+ + 2 H2O (R12048, EC 1.14.19.-). Catalysed by NADPH-dependent stearoyl-CoA 9-desaturase: PC2016_1313; stearoyl-CoA 9-desaturase NADPH oxidoreductase: PC2016_1312.
* Palmitoyl-CoA => Palmitoleoyl-CoA. Palmitoyl-CoA + 2 Ferrocytochrome b5 + Oxygen + 2 H+ <=> Palmitoleoyl-CoA + 2 Ferricytochrome b5 + 2 H2O (R12173, EC 1.14.19.1). Catalysed by stearoyl-CoA desaturase (Delta-9 desaturase): PC2016_0128.
